Pentaketide melanin biosynthesis (DHN) in Aspergillus oryzae
Subsystem of pAo_NRRL_5592 (panAsp-GEM), a genome-scale metabolic model of Aspergillus oryzae. It holds 6 reactions.

reaction | equation | compartment | EC | gene rule | PMID
Heptaketide synthase | acetyl-CoA + malonyl-CoA → naphthalene-1,3,6,8-tetrol | cytoplasm | - | - | -
Tetrahydroxynaphthalene reductase | naphthalene-1,3,6,8-tetrol + NADPH → scytalone + NADP(+) | cytoplasm | 1.1.1.252 | - | -
Scytalone dehydratase | scytalone → naphthalene-1,3,8-triol + H2O | cytoplasm | 4.2.1.94 | - | -
Tetrahydroxynaphthalene reductase | naphthalene-1,3,8-triol + NADPH → vermelone + NADP(+) | cytoplasm | 1.1.1.252 | - | -
Dehydration and reduction | vermelone → 1,8-DHN | cytoplasm | - | - | -
Polymerization reaction | 1,8-DHN → melanins | cytoplasm | - | - | -